Organism: Chroicocephalus maculipennis. Proteins placed by automatic annotation (unreviewed entries).

Sub-pathway: D-fructose 6-phosphate from N-acetylneuraminate
Step 4 of 5: N-acetylglucosamine-6-phosphate deacetylase (EC 3.5.1.25). Genes: Amdhd2 (CHRMAC_R07687, A0A7K5NFI7)
  N-acetyl-D-glucosamine 6-phosphate + H2O = D-glucosamine 6-phosphate + acetate [RHEA:22936]

Pathway: N-acetylneuraminate degradation (amino-sugar metabolism) in Chroicocephalus maculipennis.
